Organism: Setaria viridis
Source: MapMan bin assignment (PLAZA 5.0)

Genes assigned to this bin (1):
- LOC117837787 (protein GRAVITROPIC IN THE LIGHT 1)

MapMan bin: External stimuli response > light > red/far red light > phytochrome-mediated agravitropism > regulator (GIL1)
Identifier: 26.1.1.8.1
Parent bin: External stimuli response > light > red/far red light > phytochrome-mediated agravitropism
